Hydrogen sulfide biosynthesis in Lautropia dentalis

Class: Sulfur metabolism. Proteins placed by automatic annotation (unreviewed entries).

Sub-pathway: hydrogen sulfide from sulfite (NADPH route)
Step 1 of 1: assimilatory sulfite reductase (NADPH) (EC 1.8.1.2). Genes: cysI (EHV23_13900, A0A3R8LQF1)
  hydrogen sulfide + 3 NADP(+) + 3 H2O = sulfite + 3 NADPH + 4 H(+) [RHEA:13801]
